One subsystem of EMBL GEMs Rhizobium tropici CIAT 899, a genome-scale metabolic model of Rhizobium tropici CIAT 899: 5 reactions and 8 genes.
The model file names no subsystems; reactions are grouped by the subsystem or pathway that their identifiers have in BiGG, VMH, KEGG or MetaCyc, so a group may be only a fragment of its pathway.

1. Glycerol-3-phosphate dehydrogenase (FAD), EC 1.1.99.5
   FAD + Glycerol 3-phosphate => Dihydroxyacetone phosphate + FADH2  (cytosol)
   Genes: WP_015342121.1 or WP_015343129.1

2. Gamma-hydroxybutyrate dehydrogenase (NADPH), EC 1.1.1.-, 1.1.1.
   H+ + NADPH + Succinic semialdehyde <=> Gamma-hydroxybutyrate + NADP+  (cytosol)
   Genes: WP_015341061.1

3. Inositol 2-dehydrogenase, EC 1.1.1.18
   Myo-Inositol + NAD+ => H+ + NADH + 2-Inosose  (cytosol)
   Genes: WP_004112709.1 or WP_041677623.1

4. 3-oxoacid CoA-transferase (Succinyl-CoA: acetoacetate), EC 2.8.3.5
   Acetoacetate + Succinyl-CoA => Acetoacetyl-CoA + Succinate  (cytosol)
   Genes: WP_004128896.1 or WP_004128898.1 or (WP_004128896.1 and WP_004128898.1)

5. Pyruvate,phosphate dikinase., EC 2.7.9.1
   ATP + Phosphate + Pyruvate => AMP + H+ + Phosphoenolpyruvate + Diphosphate  (cytosol)
   Genes: WP_015339100.1

Genes: WP_015342121.1, WP_015343129.1, WP_015341061.1, WP_004112709.1, WP_041677623.1, WP_004128896.1, WP_004128898.1, WP_015339100.1

Subsystem: Central Metabolism